# Stenotrophomonas sp. ZAC14D1_NAIMI4_1

Carbohydrate-active enzymes of this genome, by CAZy family (locus or protein name [GenBank protein]).
Taxonomy ID: 2072411
Lineage: cellular organisms; Bacteria; Pseudomonadati; Pseudomonadota; Gammaproteobacteria; Lysobacterales; Lysobacteraceae; Stenotrophomonas; Stenotrophomonas maltophilia group; unclassified Stenotrophomonas maltophilia group
Glycoside Hydrolases (GH) in 48 proteins; GlycosylTransferases (GT) in 45 proteins; Polysaccharide Lyases (PL) in 4 proteins; Carbohydrate Esterases (CE) in 6 proteins; Auxiliary Activitys (AA) in 1 proteins; Carbohydrate-Binding Modules (CBM) in 17 proteins

GH2
  C1927_10050 [AWH41194.1]
GH3
  C1927_01975 [AWH39737.1]
  C1927_15440 [AWH42182.1]
  C1927_00905 [AWH39547.1]
  C1927_12645 [AWH41673.1]
  C1927_19195 [AWH42880.1]
  C1927_00910 [AWH39548.1]
GH5
  C1927_06445 [AWH40548.1]
  C1927_06565 [AWH40571.1]
GH13
  C1927_05640 [AWH40399.1]
  C1927_11990 (TreY) [AWH41554.1]
  C1927_05680 [AWH40406.1]
GH15
  C1927_16490 [AWH43465.1]
  C1927_11080 [AWH41384.1]
GH18
  C1927_14600 [AWH42024.1]
GH20
  C1927_17930 [AWH42648.1]
GH23
  C1927_07645 [AWH40767.1]
  C1927_02685 [AWH39868.1]
  C1927_17835 [AWH42629.1]
GH23+CBM50
  C1927_14880 [AWH42076.1]
  C1927_04865 [AWH40256.1]
GH31+CBM32+CBM51
  C1927_20010 [AWH43031.1]
GH37
  C1927_06230 (TreA) [AWH40511.1]
GH43
  C1927_18625 [AWH42778.1]
  C1927_06580 [AWH40574.1]
GH43+CBM91
  C1927_00235 [AWH39424.1]
GH73
  C1927_10705 (FlgJ) [AWH41318.1]
GH77
  C1927_11995 [AWH41555.1]
GH92
  C1927_11915 [AWH41540.1]
  C1927_17460 [AWH42559.1]
  C1927_10025 [AWH43384.1]
  C1927_13320 [AWH41790.1]
GH93
  C1927_06525 [AWH40564.1]
GH97
  C1927_05665 [AWH40403.1]
GH102
  C1927_00675 [AWH39503.1]
GH103
  C1927_18040 (MltB) [AWH42668.1]
  C1927_21010 [AWH43509.1]
GH109
  C1927_20000 [AWH43029.1]
GH144
  C1927_13935 [AWH41907.1]
GH186
  C1927_00345 [AWH39443.1]
GHnc
  C1927_18035 [AWH42667.1]
  C1927_05040 [AWH40284.1]
GT1
  C1927_04840 [AWH40251.1]
  C1927_20750 [AWH43170.1]
GT2
  C1927_04850 [AWH40253.1]
  C1927_16160 (PgaC) [AWH43459.1]
  C1927_16145 [AWH42313.1]
  C1927_15920 [AWH42270.1]
  C1927_03110 [AWH39946.1]
  C1927_03240 [AWH39972.1]
  C1927_18585 [AWH42770.1]
  C1927_16575 [AWH42389.1]
  C1927_19950 [AWH43020.1]
  C1927_14115 (PgaC) [AWH41937.1]
  C1927_03435 [AWH40007.1]
  C1927_20810 [AWH43180.1]
  C1927_18690 [AWH42788.1]
  C1927_20535 [AWH43129.1]
GT2+GT4
  C1927_03120 [AWH39948.1]
GT4
  C1927_04655 [AWH40228.1]
  C1927_16600 [AWH42394.1]
  C1927_17445 [AWH42556.1]
  C1927_14760 [AWH42053.1]
  C1927_16590 [AWH42392.1]
  C1927_16580 [AWH42390.1]
  C1927_03100 [AWH39944.1]
GT5
  C1927_12010 [AWH43410.1]
GT9
  C1927_04905 [AWH40263.1]
GT19
  C1927_07040 [AWH40660.1]
GT20
  C1927_16495 (OtsA) [AWH42373.1]
GT26
  C1927_19945 (fragment) [AWH43019.1]
GT28
  C1927_03625 (MurG) [AWH40041.1]
GT30
  C1927_17425 [AWH42552.1]
GT41
  C1927_04185 [AWH40143.1]
GT51
  C1927_15925 [AWH42271.1]
  C1927_16140 (MrcB) [AWH42312.1]
  C1927_16940 [AWH42459.1]
  C1927_15750 (PbpC) [AWH42238.1]
GT94
  C1927_19980 [AWH43026.1]
GT119
  C1927_03620 (FtsW) [AWH40040.1]
  C1927_18050 [AWH42670.1]
  C1927_18045 [AWH42669.1]
GT121
  C1927_18695 [AWH42789.1]
  C1927_17440 [AWH42555.1]
GTnc
  C1927_11470 [AWH41459.1]
  C1927_03430 [AWH40006.1]
PL6
  C1927_16020 [AWH42290.1]
PL10
  C1927_00230 (PelA) [AWH39423.1]
PL17
  C1927_16025 [AWH42291.1]
PL38
  C1927_19985 [AWH43027.1]
CE4+GHnc
  C1927_14110 (PgaB) [AWH41936.1]
CE9
  C1927_20035 (NagA) [AWH43035.1]
  C1927_17900 (NagA) [AWH42642.1]
CE11
  C1927_03655 [AWH40047.1]
CE12
  C1927_00195 [AWH39416.1]
  C1927_00255 [AWH39428.1]
AA10+CBM73
  C1927_18370 [AWH42732.1]
CBM12+GH18
  C1927_03355 [AWH39991.1]
CBM32
  C1927_13915 [AWH41903.1]
CBM48+GH13
  C1927_11980 (GlgX) [AWH41552.1]
  C1927_11100 (GlgX) [AWH41388.1]
  C1927_12005 [AWH41557.1]
  C1927_12000 (TreZ) [AWH41556.1]
CBM50
  C1927_19265 [AWH42894.1]
  C1927_15190 [AWH42135.1]
  C1927_08460 [AWH40913.1]
  C1927_18720 [AWH42793.1]
CBM50+CBM50
  C1927_12560 [AWH41657.1]